MapMan bin: Cellular respiration > oxidative phosphorylation > NADH dehydrogenase complex > module P (proton translocation) > component ND4L/NQO11
Species: Zea mays
Database: MapMan bin assignment (MapMan store resource 537)
Identifier: 2.4.1.3.5
Parent bin: Cellular respiration > oxidative phosphorylation > NADH dehydrogenase complex > module P (proton translocation)

Genes assigned to this bin (2):
- q6r9n1
- grmzm5g851708
